Organism: Magnolia biondii
Source: MapMan bin assignment (PLAZA 5.0)

Genes assigned to this bin (1):
- MBI17_g24556_MAGBIO

MapMan bin: RNA processing > organelle machinery > pre-mRNA splicing > mitochondrial RNA splicing > group-II intron splicing > splicing factor (WTF9)
Identifier: 16.11.4.2.1.7
Parent bin: RNA processing > organelle machinery > pre-mRNA splicing > mitochondrial RNA splicing > group-II intron splicing
